# Pentose and glucuronate interconversions - Streptomyces paludis
KEGG pathway spad00040
Organism: Streptomyces paludis (Prokaryotes > Bacteria > Actinomycetota > Streptomyces)
The steps and any description are KEGG's general ones. This genome's genes are matched to them by orthology.
Only part of this genome's gene assignments is listed here.
Class: Metabolism > Carbohydrate metabolism

[Pectin degradation (module M00081, partly present)]
Step 1: Pectin => Pectate. Pectin + n H2O <=> n Methanol + Pectate (R02362, EC 3.1.1.11). Catalysed by pectinesterase: DVK44_00035, DVK44_00310.
Step 2: Pectate => Digalacturonate. Pectate + H2O <=> Digalacturonate + Pectate (R02360, EC 3.2.1.15). Catalysed by polygalacturonase: DVK44_12745.
Step 3: Digalacturonate => D-Galacturonate. Reaction R07413.

[Further reactions]
- UDP-glucose <=> UDP-glucuronate. UDP-glucose + H2O + 2 NAD+ <=> UDP-glucuronate + 2 NADH + 2 H+ (R00286, EC 1.1.1.22). Catalysed by UDPglucose 6-dehydrogenase: DVK44_11290, DVK44_34140.
- Xylitol <=> D-Xylulose. Xylitol + NAD+ <=> D-Xylulose + NADH + H+ (R01896, EC 1.1.1.14). Catalysed by L-iditol 2-dehydrogenase: DVK44_02185, DVK44_32510.
- D-Xylulose <=> D-Xylulose 5-phosphate. ATP + D-Xylulose <=> ADP + D-Xylulose 5-phosphate (R01639, EC 2.7.1.17). Catalysed by xylulokinase: DVK44_08380, xylB (DVK44_30540), xylB (DVK44_32500).
- D-Glucose 1-phosphate => UDP-glucose. UTP + D-Glucose 1-phosphate <=> Diphosphate + UDP-glucose (R00289, EC 2.7.7.9). Catalysed by UTP--glucose-1-phosphate uridylyltransferase: galU (DVK44_20240).
- D-Fructuronate <=> D-Mannonate. D-Mannonate + NAD+ <=> D-Fructuronate + NADH + H+ (R02454, EC 1.1.1.57). Catalysed by fructuronate reductase: DVK44_02180, DVK44_32630.
- D-Mannonate <=> 2-Dehydro-3-deoxy-D-gluconate. D-Mannonate <=> 2-Dehydro-3-deoxy-D-gluconate + H2O (R05606, EC 4.2.1.8). Catalysed by mannonate dehydratase: DVK44_02175, DVK44_32635.
- L-Xylulose <=> L-Xylulose 1-phosphate. ATP + L-Xylulose <=> ADP + L-Xylulose 1-phosphate (R01902, EC 2.7.1.5). Catalysed by rhamnulokinase: DVK44_34660, DVK44_34785.
- L-Xylulose <=> L-Lyxose (R01906, EC 5.3.1.-). Catalysed by L-rhamnose isomerase / sugar isomerase: rhaI (DVK44_34670), rhaI (DVK44_34795).
- D-Xylose <=> D-Xylulose (R01432, EC 5.3.1.5). Catalysed by xylose isomerase: DVK44_08190, xylA (DVK44_30545).
- Pectate => D-Galacturonate. Pectate + H2O <=> D-Galacturonate + Pectate (R01982, EC 3.2.1.15). Catalysed by polygalacturonase: DVK44_12745.
- Pectate => 4-(4-Deoxy-alpha-D-gluc-4-enuronosyl)-D-galacturonate. Pectate <=> 4-(4-Deoxy-alpha-D-gluc-4-enuronosyl)-D-galacturonate + Pectate (R02361, EC 4.2.2.2, 4.2.2.9). Catalysed by pectate lyase: DVK44_00035, DVK44_00310; pectate disaccharide-lyase: DVK44_19990.
- D-Ribulose 5-phosphate <=> D-Xylulose 5-phosphate (R01529, EC 5.1.3.1). Catalysed by ribulose-phosphate 3-epimerase: rpe (DVK44_03190).
- D-Ribitol 5-phosphate <=> D-Ribulose 5-phosphate. D-Ribitol 5-phosphate + NADP+ <=> D-Ribulose 5-phosphate + NADPH + H+ (R01525, EC 1.1.1.405). Catalysed by ribitol-5-phosphate 2-dehydrogenase (NADP+) / D-ribitol-5-phosphate cytidylyltransferase: DVK44_09025.
- D-Ribulose <=> D-Ribulose 5-phosphate. ATP + D-Ribulose <=> ADP + D-Ribulose 5-phosphate (R01526, EC 2.7.1.47). Catalysed by D-ribulokinase: DVK44_01050.
- L-Arabinose <=> L-Ribulose (R01761, EC 5.3.1.4). Catalysed by L-arabinose isomerase: DVK44_34830.
- D-Ribitol 5-phosphate <=> CDP-ribitol. CTP + D-Ribitol 5-phosphate <=> Diphosphate + CDP-ribitol (R02921, EC 2.7.7.40). Catalysed by ribitol-5-phosphate 2-dehydrogenase (NADP+) / D-ribitol-5-phosphate cytidylyltransferase: DVK44_09025.
